Lipid metabolism > glycerolipid biosynthesis > phosphatidylglycerol > phosphatidylglycerophosphate synthase (PGPS)
Elaeis guineensis, MapMan bin assignment (PLAZA 5.0)

Identifier: 5.2.7.2
Parent bin: Lipid metabolism > glycerolipid biosynthesis > phosphatidylglycerol

Genes assigned to this bin (2):
- p5.00_sc00003_p0131
- p5.00_sc00099_p0137
